Organism: Lonicera japonica
Source: MapMan bin assignment (PLAZA 5.0)

Glutamate-glyoxylate transaminase (1):
Lj6C811T7

Serine-glyoxylate transaminase (2):
Lj3A187G31, Lj3C181G6

MapMan bin: Photosynthesis > photorespiration > aminotransferase activities
Identifier: 1.3.3
Parent bin: Photosynthesis > photorespiration
Child terms with annotated genes: Photosynthesis > photorespiration > aminotransferase activities > glutamate-glyoxylate transaminase (1); Photosynthesis > photorespiration > aminotransferase activities > serine-glyoxylate transaminase (2)
